A KEGG organism pathway
Organism: Tardiphaga alba (Prokaryotes > Bacteria > Alphaproteobacteria > Tardiphaga)
The steps and any description are KEGG's general ones. This genome's genes are matched to them by orthology.

Reactions
Anthranilate => Anthraniloyl-CoA. ATP + Anthranilate + CoA <=> AMP + Diphosphate + Anthraniloyl-CoA (R00982, EC 6.2.1.32). Catalysed by 2-aminobenzoate-CoA ligase: RPMA_08770.
Anthraniloyl-CoA => 2-Amino-5-oxocyclohex-1-enecarbonyl-CoA. Anthraniloyl-CoA + Oxygen + 2 NADH + 2 H+ <=> 2-Amino-5-oxocyclohex-1-enecarbonyl-CoA + H2O + 2 NAD+ (R03998, EC 1.14.13.40). Catalysed by anthraniloyl-CoA monooxygenase: RPMA_08720.
Anthraniloyl-CoA => 2-Amino-5-oxocyclohex-1-enecarbonyl-CoA. Anthraniloyl-CoA + Oxygen + 2 NADPH + 2 H+ <=> 2-Amino-5-oxocyclohex-1-enecarbonyl-CoA + H2O + 2 NADP+ (R03999, EC 1.14.13.40). Catalysed by anthraniloyl-CoA monooxygenase: RPMA_08720.
4-Hydroxyphenylglyoxylate => 4-Hydroxybenzaldehyde. 4-Hydroxyphenylglyoxylate <=> 4-Hydroxybenzaldehyde + CO2 (R02672, EC 4.1.1.7). Catalysed by benzoylformate decarboxylase: RPMA_07995, RPMA_16455.
Parathion => Paraoxon. Parathion + [Reduced NADPH---hemoprotein reductase] + Oxygen <=> Paraoxon + [Oxidized NADPH---hemoprotein reductase] + Sulfur + H2O (R05259, EC 1.14.14.1). Catalysed by cytochrome P450 / NADPH-cytochrome P450 reductase: RPMA_20310.
Links Ferulate and Feruloyl-CoA. Ferulate + CoA + ATP <=> Feruloyl-CoA + Products of ATP breakdown (R05744, EC 6.2.1.34). Catalysed by trans-feruloyl-CoA synthase: RPMA_07190, RPMA_23630, RPMA_23750.
alpha-Oxo-benzeneacetic acid => Benzaldehyde. alpha-Oxo-benzeneacetic acid <=> Benzaldehyde + CO2 (R01764, EC 4.1.1.7). Catalysed by benzoylformate decarboxylase: RPMA_07995, RPMA_16455.
Nitrobenzene => Catechol. Nitrobenzene + Oxygen + NADH + H+ <=> Catechol + Nitrite + NAD+ (R07706, EC 1.14.12.23). Catalysed by naphthalene 1,2-dioxygenase ferredoxin component: RPMA_26285.
Crotonoyl-CoA => (S)-3-Hydroxybutanoyl-CoA. (S)-3-Hydroxybutanoyl-CoA <=> Crotonoyl-CoA + H2O (R03026, EC 4.2.1.17). Catalysed by enoyl-CoA hydratase: RPMA_10495.
Benzonitrile => Benzoate. Benzonitrile + 2 H2O <=> Benzoate + Ammonia (R05591, EC 3.5.5.1). Catalysed by nitrilase: RPMA_07410.
Benzonitrile => Benzamide. Benzonitrile + H2O <=> Benzamide (R05596, EC 4.2.1.84). Catalysed by nitrile hydratase subunit alpha: nthA (RPMA_26080); nitrile hydratase subunit beta: nthB (RPMA_26075).
Benzamide => Benzoate. Benzamide + H2O <=> Benzoate + Ammonia (R05590, EC 3.5.1.4). Catalysed by amidase: RPMA_05295, RPMA_07740, RPMA_08635, RPMA_15115, RPMA_19800, RPMA_24550.

The pathway described above: Aminobenzoate degradation - Tardiphaga alba
KEGG pathway talz00627
Class: Metabolism > Xenobiotics biodegradation and metabolism
